L-arginine degradation via AST pathway in Stakelama sediminis

Class: Amino-acid degradation. Proteins placed by automatic annotation (unreviewed entries).

Sub-pathway: L-glutamate and succinate from L-arginine
Step 2 of 5: N-succinylarginine dihydrolase (EC 3.5.3.23). Genes: astB (FHR23_001563, A0A840YYN6)
  N(2)-succinyl-L-arginine + 2 H2O + 2 H(+) = N(2)-succinyl-L-ornithine + 2 NH4(+) + CO2 [RHEA:19533]
